Lipoprotein biosynthesis (signal peptide cleavage) in Microbispora cellulosiformans

Class: Protein modification. Proteins placed by automatic annotation (unreviewed entries).

Other members. Genes: lspA (F5972_29290, A0A5J5JYE3)
